L-proline biosynthesis in Streptomyces thermolilacinus SPC6

Class: Amino-acid biosynthesis. Proteins placed by automatic annotation (unreviewed entries).

Sub-pathway: L-glutamate 5-semialdehyde from L-glutamate
Step 1 of 2: glutamate 5-kinase (EC 2.7.2.11). Genes: proB (J116_019495, A0A1D3DVF9)
  L-glutamate + ATP = L-glutamyl 5-phosphate + ADP [RHEA:14877]
Step 2 of 2: glutamate-5-semialdehyde dehydrogenase (EC 1.2.1.41). Genes: proA (J116_019505, A0A1D3DVJ6)
  L-glutamate 5-semialdehyde + phosphate + NADP(+) = L-glutamyl 5-phosphate + NADPH + H(+) [RHEA:19541]

Sub-pathway: L-proline from L-glutamate 5-semialdehyde
Step 1 of 1: pyrroline-5-carboxylate reductase (EC 1.5.1.2). Genes: proC (J116_011480, A0A1D3DRS2)
  L-proline + NAD(+) = (S)-1-pyrroline-5-carboxylate + NADH + 2 H(+) [RHEA:14105]
  L-proline + NADP(+) = (S)-1-pyrroline-5-carboxylate + NADPH + 2 H(+) [RHEA:14109]

Not placed at a step:
Other members. Genes: J116_009830 (A0A1D3DQX7)
